L-phenylalanine degradation in Pseudomonas jessenii

Class: Amino-acid degradation. Proteins placed by automatic annotation (unreviewed entries).

Sub-pathway: acetoacetate and fumarate from L-phenylalanine
Step 1 of 6: phenylalanine 4-monooxygenase (EC 1.14.16.1). Genes: SAMN04490187_2504 (A0A231GMS2), FHG55_07710 (A0A5C4L193)
  (6R)-L-erythro-5,6,7,8-tetrahydrobiopterin + L-phenylalanine + O2 = (4aS,6R)-4a-hydroxy-L-erythro-5,6,7,8-tetrahydrobiopterin + L-tyrosine [RHEA:20273]
Step 4 of 6: homogentisate 1,2-dioxygenase (EC 1.13.11.5). Genes: hmgA (SAMN04490187_1828, A0A231GIP4), hmgA (FHG55_04600, A0A5C4L218)
  homogentisate + O2 = 4-maleylacetoacetate + H(+) [RHEA:15449]

Not placed at a step:
Other members. Genes: SAMN04490187_1829 (A0A231GIP0), fahA (FHG55_04595, A0A5C4L3L5)
